# Carbohydrate metabolism > sucrose metabolism > regulation of sucrose/starch partitioning > bifunctional 6-phosphofructo-2-kinase and fructose-2,6-bisphosphatase

Organism: Lolium perenne
Source: MapMan bin assignment (PLAZA 5.0)

Genes assigned to this bin (4):
V3.Lp_chr1_0G4496, V3.Lp_chr3_0G13346, V3.Lp_chr4_0G19810, V3.Lp_chr5_0G832

Identifier: 3.1.5.1
Parent bin: Carbohydrate metabolism > sucrose metabolism > regulation of sucrose/starch partitioning
